Organism: Cytobacillus oceanisediminis. Proteins placed by automatic annotation (unreviewed entries).

Sub-pathway: D-glyceraldehyde 3-phosphate and acetaldehyde from 2-deoxy-alpha-D-ribose 1-phosphate
Step 2 of 2: deoxyribose-phosphate aldolase (EC 4.1.2.4). Genes: deoC (IQ19_04721, A0A562JAQ3)
  2-deoxy-D-ribose 5-phosphate = D-glyceraldehyde 3-phosphate + acetaldehyde [RHEA:12821]

Pathway: 2-deoxy-D-ribose 1-phosphate degradation (carbohydrate degradation) in Cytobacillus oceanisediminis.
